Central Metabolism in Neorhizobium galegae bv orientalis str HAMBI 540
Subsystem of EMBL GEMs Neorhizobium galegae bv orientalis str HAMBI 540, a genome-scale metabolic model of Neorhizobium galegae bv orientalis str HAMBI 540. It holds 5 reactions and 9 genes.
The model file names no subsystems; reactions are grouped by the subsystem or pathway that their identifiers have in BiGG, VMH, KEGG or MetaCyc, so a group may be only a fragment of its pathway.

- Flavin adenine dinucleotide oxidized + Glycerol 3-phosphate → Dihydroxyacetone phosphate + Flavin adenine dinucleotide reduced in the cytosol. Glycerol-3-phosphate dehydrogenase (FAD) (EC 1.1.99.5), encoded by WP_038583576.1.
- H+ + Nicotinamide adenine dinucleotide phosphate - reduced + Succinic semialdehyde ⇌ Gamma-hydroxybutyrate + Nicotinamide adenine dinucleotide phosphate in the cytosol. Gamma-hydroxybutyrate dehydrogenase (NADPH) (EC 1.1.1.-, 1.1.1.), encoded by WP_041364047.1.
- Myo-Inositol + Nicotinamide adenine dinucleotide → H+ + Nicotinamide adenine dinucleotide - reduced + 2-Inosose in the cytosol. Inositol 2-dehydrogenase (EC 1.1.1.18), encoded by WP_038590259.1 or WP_041365899.1 or WP_041366184.1 or WP_080725170.1.
- Acetoacetate + Succinyl-CoA → Acetoacetyl-CoA + Succinate in the cytosol. 3-oxoacid CoA-transferase (Succinyl-CoA: acetoacetate) (EC 2.8.3.5), encoded by WP_041365470.1 or WP_041365472.1 or (WP_041365470.1 and WP_041365472.1).
- ATP + Phosphate + Pyruvate → AMP + H+ + Phosphoenolpyruvate + Diphosphate in the cytosol. Pyruvate,phosphate dikinase. (EC 2.7.9.1), encoded by WP_038584362.1.